# Carotenoid biosynthesis - Hymenobacter sublimis
KEGG pathway hsb00906
Organism: Hymenobacter sublimis (Prokaryotes > Bacteria > Bacteroidota > Hymenobacter)
Genes are placed on KEGG's reference pathway by orthology. The organism may not use every step.
Only part of this genome's gene assignments is listed here.
Class: Metabolism > Metabolism of terpenoids and polyketides

## Lycopene biosynthesis, geranylgeranyl-PP => lycopene (module M00097, complete in this genome)
(1) Geranylgeranyl diphosphate => Prephytoene diphosphate. 2 Geranylgeranyl diphosphate <=> Diphosphate + Prephytoene diphosphate (R02065, EC 2.5.1.32). Catalysed by 15-cis-phytoene synthase: MWH26_04105.
(2) Prephytoene diphosphate => 15-cis-Phytoene. Prephytoene diphosphate <=> Diphosphate + 15-cis-Phytoene (R04218, EC 2.5.1.32). Catalysed by 15-cis-phytoene synthase: MWH26_04105.
(3) 15-cis-Phytoene => 15,9'-dicis-Phytofluene. Reaction R09653.
(4) 15,9'-dicis-Phytofluene => 9,15,9'-tricis-zeta-Carotene. Reaction R09654.
(5) 9,15,9'-tricis-zeta-Carotene => 9,9'-dicis-zeta-Carotene. Reaction R09655.
(6) 9,9'-dicis-zeta-Carotene => 7,9,9'-tricis-Neurosporene. Reaction R09656.
(7) 7,9,9'-tricis-Neurosporene => 7,9,7',9'-tetracis-Lycopene. Reaction R09658.
(8) 7,9,7',9'-tetracis-Lycopene => Lycopene. Reaction R07512.
(9) From the product of step 2: 15-cis-Phytoene => all-trans-Phytofluene. 15-cis-Phytoene + Acceptor <=> all-trans-Phytofluene + Reduced acceptor (R09692, EC 1.3.99.28, 1.3.99.29, 1.3.99.31). Catalysed by phytoene desaturase: crtI (MWH26_04100).
(10) all-trans-Phytofluene => all-trans-zeta-Carotene. all-trans-Phytofluene + Acceptor <=> all-trans-zeta-Carotene + Reduced acceptor (R04787, EC 1.3.99.28, 1.3.99.29, 1.3.99.31). Catalysed by phytoene desaturase: crtI.
(11) all-trans-zeta-Carotene => all-trans-Neurosporene. all-trans-zeta-Carotene + Reduced acceptor + Oxygen <=> all-trans-Neurosporene + 2 H2O + Acceptor (R04798, EC 1.3.99.26, 1.3.99.28, 1.3.99.31). Catalysed by phytoene desaturase: crtI.
(12) all-trans-Neurosporene => Lycopene. all-trans-Neurosporene + Reduced acceptor + Oxygen <=> Lycopene + Acceptor + 2 H2O (R04800, EC 1.3.99.26, 1.3.99.31). Catalysed by phytoene desaturase: crtI.

## Astaxanthin biosynthesis, beta-carotene => astaxanthin (module M01044, complete in this genome)
(1) beta-Carotene => Echinenone. beta-Carotene + 2 Reduced acceptor + 2 Oxygen <=> Echinenone + 2 Acceptor + 3 H2O (R05345, EC 1.14.99.63). Catalysed by beta-carotene/zeaxanthin 4-ketolase: MWH26_04125.
(2) Echinenone => Canthaxanthin. Echinenone + 2 Reduced acceptor + 2 Oxygen <=> Canthaxanthin + 2 Acceptor + 3 H2O (R07563, EC 1.14.99.63). Catalysed by beta-carotene/zeaxanthin 4-ketolase: MWH26_04125.
(3) Canthaxanthin => Phoenicoxanthin. Canthaxanthin + 2 Reduced ferredoxin + H+ + Oxygen <=> Phoenicoxanthin + 2 Oxidized ferredoxin + H2O (R07568, EC 1.14.15.24). Catalysed by beta-carotene 3-hydroxylase: MWH26_04085.
(4) Phoenicoxanthin => Astaxanthin. Phoenicoxanthin + 2 Reduced ferredoxin + H+ + Oxygen <=> Astaxanthin + 2 Oxidized ferredoxin + H2O (R07572, EC 1.14.15.24). Catalysed by beta-carotene 3-hydroxylase: MWH26_04085.

## Zeaxanthin biosynthesis, lycopene => beta-carotene => zeaxanthin (module M01045, complete in this genome)
(1) Lycopene <=> gamma-Carotene (R05341, EC 5.5.1.19). Catalysed by lycopene beta-cyclase: MWH26_18955.
(2) gamma-Carotene <=> beta-Carotene (R03824, EC 5.5.1.19). Catalysed by lycopene beta-cyclase: MWH26_18955.
(3) beta-Carotene => beta-Cryptoxanthin. beta-Carotene + 2 Reduced ferredoxin + H+ + Oxygen <=> beta-Cryptoxanthin + 2 Oxidized ferredoxin + H2O (R07558, EC 1.14.15.24). Catalysed by beta-carotene 3-hydroxylase: MWH26_04085.
(4) beta-Cryptoxanthin => Zeaxanthin. beta-Cryptoxanthin + 2 Reduced ferredoxin + H+ + Oxygen <=> Zeaxanthin + 2 Oxidized ferredoxin + H2O (R07559, EC 1.14.15.24). Catalysed by beta-carotene 3-hydroxylase: MWH26_04085.

## Lutein biosynthesis, plants, lycopene => lutein (module M01040, partly present)
(1) Lycopene => delta-Carotene. Reaction R06963.
(2) delta-Carotene <=> alpha-Carotene (R06962, EC 5.5.1.19). Catalysed by lycopene beta-cyclase: MWH26_18955.
(3) alpha-Carotene => Zeinoxanthin. alpha-Carotene + 2 Reduced ferredoxin + H+ + Oxygen <=> Zeinoxanthin + 2 Oxidized ferredoxin + H2O (R07530, EC 1.14.15.24). Catalysed by beta-carotene 3-hydroxylase: MWH26_04085.
(4) Zeinoxanthin => Lutein. Reaction R07531.

## Further reactions
  4,4'-Diaponeurosporen-4-al => 4,4'-Diaponeurosporenic acid. 4,4'-Diaponeurosporen-4-al + Reduced acceptor + Oxygen <=> 4,4'-Diaponeurosporenic acid + Acceptor + H2O (R09728, EC 1.2.99.-). Catalysed by diapolycopene oxygenase: crtI (MWH26_17935).
  Prephytoene diphosphate => 15-cis-Phytoene. Prephytoene diphosphate <=> all-trans-Phytoene + Diphosphate (R07270, EC 2.5.1.32). Catalysed by 15-cis-phytoene synthase: MWH26_04105.
  all-trans-Neurosporene <=> beta-Zeacarotene (R04801, EC 5.5.1.19). Catalysed by lycopene beta-cyclase: MWH26_18955.
  beta-Zeacarotene <=> 7,8-Dihydro-beta-carotene (R07856, EC 5.5.1.19). Catalysed by lycopene beta-cyclase: MWH26_18955.
  4,4'-Diaponeurosporene => 4,4'-Diaponeurosporenic acid. 4,4'-Diaponeurosporene + 3 Reduced acceptor + 3 Oxygen <=> 4,4'-Diaponeurosporenic acid + 3 Acceptor + 4 H2O (R07654). Catalysed by diapolycopene oxygenase: crtI.
  4,4'-Diapolycopene => 4,4'-Diapolycopenedial. 4,4'-Diapolycopene + 4 Reduced acceptor + 4 Oxygen <=> 4,4'-Diapolycopenedial + 4 Acceptor + 6 H2O (R09671, EC 1.14.99.44). Catalysed by diapolycopene oxygenase: crtI.
  (3R,2'S)-Myxol 2'-alpha-L-fucoside => (3S,2'S)-4-Ketomyxol 2'-alpha-L-fucoside. (3R,2'S)-Myxol 2'-alpha-L-fucoside + 2 Reduced acceptor + 2 Oxygen <=> (3S,2'S)-4-Ketomyxol 2'-alpha-L-fucoside + 2 Acceptor + 3 H2O (R07557, EC 1.14.99.64). Catalysed by beta-carotene/zeaxanthin 4-ketolase: MWH26_04125.
  alpha-Cryptoxanthin => Lutein. alpha-Cryptoxanthin + 2 Reduced ferredoxin + H+ + Oxygen <=> Lutein + 2 Oxidized ferredoxin + H2O (R07851, EC 1.14.15.24). Catalysed by beta-carotene 3-hydroxylase: MWH26_04085.
  Echinenone => 3'-Hydroxyechinenone. Echinenone + 2 Reduced ferredoxin + H+ + Oxygen <=> 3'-Hydroxyechinenone + 2 Oxidized ferredoxin + H2O (R07561, EC 1.14.15.24). Catalysed by beta-carotene 3-hydroxylase: MWH26_04085.
  3'-Hydroxyechinenone => Phoenicoxanthin. 3'-Hydroxyechinenone + 2 Reduced acceptor + 2 Oxygen <=> Phoenicoxanthin + 2 Acceptor + 3 H2O (R07566, EC 1.14.99.64). Catalysed by beta-carotene/zeaxanthin 4-ketolase: MWH26_04125.
  3'-Hydroxyechinenone => Adonixanthin. 3'-Hydroxyechinenone + 2 Reduced ferredoxin + H+ + Oxygen <=> Adonixanthin + 2 Oxidized ferredoxin + H2O (R07569, EC 1.14.15.24). Catalysed by beta-carotene 3-hydroxylase: MWH26_04085.
  Adonixanthin => Astaxanthin. Adonixanthin + 2 Reduced acceptor + 2 Oxygen <=> Astaxanthin + 2 Acceptor + 3 H2O (R07573, EC 1.14.99.64). Catalysed by beta-carotene/zeaxanthin 4-ketolase: MWH26_04125.
  Echinenone => 3-Hydroxyechinenone. Echinenone + 2 Reduced ferredoxin + H+ + Oxygen <=> 3-Hydroxyechinenone + 2 Oxidized ferredoxin + H2O (R07562, EC 1.14.15.24). Catalysed by beta-carotene 3-hydroxylase: MWH26_04085.
  3-Hydroxyechinenone => Phoenicoxanthin. 3-Hydroxyechinenone + 2 Reduced acceptor + 2 Oxygen <=> Phoenicoxanthin + 2 Acceptor + 3 H2O (R07567, EC 1.14.99.63). Catalysed by beta-carotene/zeaxanthin 4-ketolase: MWH26_04125.
  3-Hydroxyechinenone => Adonixanthin. 3-Hydroxyechinenone + 2 Reduced ferredoxin + H+ + Oxygen <=> Adonixanthin + 2 Oxidized ferredoxin + H2O (R07570, EC 1.14.15.24). Catalysed by beta-carotene 3-hydroxylase: MWH26_04085.
  Zeaxanthin => Adonixanthin. Zeaxanthin + 2 Reduced acceptor + 2 Oxygen <=> Adonixanthin + 2 Acceptor + 3 H2O (R07571, EC 1.14.99.64). Catalysed by beta-carotene/zeaxanthin 4-ketolase: MWH26_04125.
  beta-Cryptoxanthin => 3'-Hydroxyechinenone. beta-Cryptoxanthin + 2 Reduced acceptor + 2 Oxygen <=> 3'-Hydroxyechinenone + 2 Acceptor + 3 H2O (R07564, EC 1.14.99.63). Catalysed by beta-carotene/zeaxanthin 4-ketolase: MWH26_04125.
  beta-Cryptoxanthin => 3-Hydroxyechinenone. beta-Cryptoxanthin + 2 Reduced acceptor + 2 Oxygen <=> 3-Hydroxyechinenone + 2 Acceptor + 3 H2O (R07565, EC 1.14.99.64). Catalysed by beta-carotene/zeaxanthin 4-ketolase: MWH26_04125.

## Modules complete in this genome
  Lycopene biosynthesis, geranylgeranyl-PP => lycopene (M00097)
  Astaxanthin biosynthesis, beta-carotene => astaxanthin (M01044)
  Zeaxanthin biosynthesis, lycopene => beta-carotene => zeaxanthin (M01045)
